MapMan bin: Protein biosynthesis > organelle machinery > plastidial ribosome > large ribosomal subunit proteome > component psRPL31
Species: Daucus carota
Database: MapMan bin assignment (PLAZA 5.0)
Identifier: 17.7.2.1.26
Parent bin: Protein biosynthesis > organelle machinery > plastidial ribosome > large ribosomal subunit proteome

Genes assigned to this bin (1):
- DCAR_022467
